A KEGG organism pathway
Organism: Botrimarina mediterranea (Prokaryotes > Bacteria > Planctomycetota > Botrimarina)
The steps and any description are KEGG's general ones. This genome's genes are matched to them by orthology.

[Reactions]
* 1D-myo-Inositol 3-phosphate => myo-Inositol. 1D-myo-Inositol 3-phosphate + H2O <=> myo-Inositol + Orthophosphate (R01187, EC 3.1.3.25). Catalysed by myo-inositol-1(or 4)-monophosphatase: suhB (Spa11_04520).
* Inositol 1-phosphate => myo-Inositol. Inositol 1-phosphate + H2O <=> myo-Inositol + Orthophosphate (R01185, EC 3.1.3.25). Catalysed by myo-inositol-1(or 4)-monophosphatase: suhB.
* myo-Inositol <=> 2,4,6/3,5-Pentahydroxycyclohexanone. myo-Inositol + NAD+ <=> 2,4,6/3,5-Pentahydroxycyclohexanone + NADH + H+ (R01183, EC 1.1.1.18). Catalysed by myo-inositol 2-dehydrogenase / D-chiro-inositol 1-dehydrogenase: gfo_3 (Spa11_35420).
* 3-Oxopropanoate => Acetyl-CoA. 3-Oxopropanoate + CoA + NAD+ <=> Acetyl-CoA + CO2 + NADH + H+ (R00705, EC 1.2.1.18, 1.2.1.27). Catalysed by malonate-semialdehyde dehydrogenase (acetylating) / methylmalonate-semialdehyde dehydrogenase: iolA (Spa11_23820).
* 3-Oxopropanoate => Acetyl-CoA. 3-Oxopropanoate + CoA + NADP+ <=> Acetyl-CoA + CO2 + NADPH + H+ (R00706, EC 1.2.1.18). Catalysed by malonate-semialdehyde dehydrogenase (acetylating) / methylmalonate-semialdehyde dehydrogenase: iolA.
* Glycerone phosphate => D-Glyceraldehyde 3-phosphate. D-Glyceraldehyde 3-phosphate <=> Glycerone phosphate (R01015, EC 5.3.1.1). Catalysed by triosephosphate isomerase (TIM): Spa11_12760.
* myo-Inositol 4-phosphate => myo-Inositol. myo-Inositol 4-phosphate + H2O <=> myo-Inositol + Orthophosphate (R01186, EC 3.1.3.25). Catalysed by myo-inositol-1(or 4)-monophosphatase: suhB.
* D-Glucose 6-phosphate <=> 1D-myo-Inositol 3-phosphate (R07324, EC 5.5.1.4). Catalysed by myo-inositol-1-phosphate synthase: ino1 (Spa11_41960).
* 1D-chiro-Inositol <=> 1-Keto-D-chiro-inositol. 1D-chiro-Inositol + NAD+ <=> 1-Keto-D-chiro-inositol + NADH + H+ (R09951, EC 1.1.1.369). Catalysed by myo-inositol 2-dehydrogenase / D-chiro-inositol 1-dehydrogenase: gfo_3.

This pathway is Inositol phosphate metabolism - Botrimarina mediterranea.
KEGG pathway bmei00562
Class: Metabolism > Carbohydrate metabolism
